Exchange and demand reactions in Rubrivivax gelatinosus IL144
Subsystem of EMBL GEMs Rubrivivax gelatinosus IL144, a genome-scale metabolic model of Rubrivivax gelatinosus IL144. It holds 175 reactions.

Boundary reactions, extracellular space, both ways: (R)-Propane-1,2-diol; D-Glucose; H2O; 1,4-alpha-D-glucan; 2',3'-Cyclic AMP; 2',3'-Cyclic CMP; 2',3'-Cyclic GMP; 2',3'-Cyclic UMP; H+; 3,4-Dihydroxybenzoate; L-Leucine; 3'-AMP; 3'-cmp; 3'-GMP; 3 Hydroxyphenylacetic acid; 3-Methylbutanoic acid; 3'-UMP; 4-Hydroxybenzoate; Chloride; 5-Methylthio-D-ribose; L-Arabinose; Acetoacetate; Acetaldehyde; Acetate; Phosphate; Inosine; Ammonium; L-Malate; L-Cysteine; L-Glutamine; L-Serine; L-Threonine; AMP; Cys-Gly; Maltose; Maltotriose; D Arabinose; Fe3+; L-Lysine; Ornithine; L-Aspartate; Arsenite; Arsenate; Potassium; L-Proline; Cellobiose; Methanol; Butanol; Butanesulfonate; Butanesulfonate; Butyrate (n-C4:0); Benzoate; Calcium; 1,5-Diaminopentane; Citrate; Magnesium; Mn2+; Co2+; Zinc; Succinate; Formate; Cold adapted KDO(2)-lipid (A); Oxalate; CMP; CO2; Coenzyme A; Cu2+; O2; L-Glutamate; Cytidine; Deoxyadenosine; DAMP; Decanoate (n-C10:0); DCMP; 2-Dehydro-3-deoxy-D-gluconate; DGMP; Dihydroxyacetone; D-Lactate; D-Serine; Phosphoethanolamine KDO(2)-lipid (A); D-Galacturonate; Ethanolamine; Ethanesulfonate; Ethanesulfonate; Ethanol; H2; Fe2+; Enterochelin; Fe-enterobactin; Folate; D-Fructose; Fumarate; Sn-Glycero-3-phosphocholine; Sn-Glycero-3-phospho-1-inositol; Glycerophosphoserine; D-Galactose; Reduced glutathione; D-Gluconate; D-Glucuronate; Glycerol 3-phosphate; Glycine betaine; Glycerol 2-phosphate; Glycolate; Glycerol; 4-Amino-4-deoxy-L-arabinose modified core oligosaccharide lipid A (G. metallireducens, variant 1); GMP; Guanine; Hydrogen sulfide; Hexanesulfonate; 4-Hydroxyphenylacetate; Hypoxanthine; Taurine; Isobutyrate; Isocitrate; Indole 3 acetaldehyde; L-Idonate; L-Isoleucine; IMP; Isethionic acid; Isethionate; KDO(2)-lipid IV(A); L-Lactate; D-Malate; Maltohexaose; Maltopentaose; Maltotetraose; D-Mannose 1-phosphate; Melibiose; L-Methionine; Molybdate; Undecaprenyl diphosphate; Methanesulfonate; Nitrite; UMP; Nitrate; Oxaloacetate; Undecaprenyl diphosphate galactose-rhamnose-mannose-abequose-acetyl; Octanoate (n-C8:0); Orotate; Phenylacetic acid; Phthiocerol dimycocerosate A (Mtb); (R)-Pantothenate; Propionate (n-C3:0); Phenylpropanoate; L-Prolinylglycine; Putrescine; Pyruvate; Sulfate; L-Valine; Raffinose.
Boundary reactions, extracellular space, both ways: Spermidine; Urea; D-Ribose; Salmochelin-S4-Fe-III; Salmochelin-S4; Shikimate; Sulfite; Sulfur; Sulfoacetate; Sulfoacetate; Thymine; Toluene; Thiosulfate; Undecaprenyl phosphate; Uracil; Xanthosine 5'-phosphate; Xanthosine; D-Xylose.
Boundary reactions, cytosol, leaves the system: 2-Octaprenyl-6-hydroxyphenol; 4-Hydroxy-benzyl alcohol; 5'-deoxyribose; Bis-molybdopterin guanine dinucleotide; Heme O; Lipoate (protein bound); Siroheme.